Gut microbiome atlas model msp_0740: Taurine and hypotaurine metabolism
Organism: unclassified Lachnospiraceae (metagenomic species pangenome msp_0740)
3 reactions.
The model file names no subsystems; reactions are grouped by the subsystem or pathway that their identifiers have in BiGG, VMH, KEGG or MetaCyc, so a group may be only a fragment of its pathway.

1. Acetyl-CoA:orthophosphate acetyltransferase, EC 2.3.1.8
   Phosphate + Acetyl-CoA + H+ ⇌ CoA + Acetylphosphate  (cytosol)

2. ATP:acetate phosphotransferase, EC 2.7.2.1, 2.7.2.15
   ADP + Acetylphosphate → ATP + Acetate + H+  (cytosol)

3. rxn01758
   H2O + NAD + 3-Sulfinoalanine → NADH + H+ + L-Cysteate  (cytosol)